Biotin biosynthesis in Agrobacterium fabrum str. C58

Class: Cofactor biosynthesis. Proteins placed by automatic annotation (unreviewed entries).

Sub-pathway: 7,8-diaminononanoate from 8-amino-7-oxononanoate (SAM route)
Step 1 of 1: adenosylmethionine--8-amino-7-oxononanoate transaminase (EC 2.6.1.62). Genes: bioA (Atu4000, A9CFX7)
  (8S)-8-amino-7-oxononanoate + S-adenosyl-L-methionine = S-adenosyl-4-methylsulfanyl-2-oxobutanoate + (7R,8S)-7,8-diammoniononanoate [RHEA:16861]
